Chorismate biosynthesis in Helicobacter bizzozeronii CIII-1

Class: Metabolic intermediate biosynthesis. Proteins placed by automatic annotation (unreviewed entries).

Sub-pathway: chorismate from D-erythrose 4-phosphate and phosphoenolpyruvate
Step 2 of 7: 3-dehydroquinate synthase (EC 4.2.3.4). Genes: aroB (HBZC1_06160, F8KS52)
  7-phospho-2-dehydro-3-deoxy-D-arabino-heptonate = 3-dehydroquinate + phosphate [RHEA:21968]
Step 3 of 7: 3-dehydroquinate dehydratase (EC 4.2.1.10). Genes: aroQ (HBZC1_05730, F8KS09)
  3-dehydroquinate = 3-dehydroshikimate + H2O [RHEA:21096]
Step 4 of 7: shikimate dehydrogenase (NADP(+)) (EC 1.1.1.25). Genes: aroE (HBZC1_00370, F8KQL9)
  shikimate + NADP(+) = 3-dehydroshikimate + NADPH + H(+) [RHEA:17737]
Step 5 of 7: shikimate kinase (EC 2.7.1.71). Genes: aroK (HBZC1_15280, F8KP09)
  shikimate + ATP = 3-phosphoshikimate + ADP + H(+) [RHEA:13121]
Step 6 of 7: 3-phosphoshikimate 1-carboxyvinyltransferase (EC 2.5.1.19). Genes: aroA (HBZC1_13020, F8KQA8)
  3-phosphoshikimate + phosphoenolpyruvate = 5-O-(1-carboxyvinyl)-3-phosphoshikimate + phosphate [RHEA:21256]
Step 7 of 7: chorismate synthase (EC 4.2.3.5). Genes: aroC (HBZC1_05890, F8KS25)
  5-O-(1-carboxyvinyl)-3-phosphoshikimate = chorismate + phosphate [RHEA:21020]
